2-deoxy-D-ribose 1-phosphate degradation in Mycoplasma tullyi

Class: Carbohydrate degradation. Proteins placed by automatic annotation (unreviewed entries).

Sub-pathway: D-glyceraldehyde 3-phosphate and acetaldehyde from 2-deoxy-alpha-D-ribose 1-phosphate
Step 2 of 2: deoxyribose-phosphate aldolase (EC 4.1.2.4). Genes: deoC (H3143_02900, A0A7D7U6H6)
  2-deoxy-D-ribose 5-phosphate = D-glyceraldehyde 3-phosphate + acetaldehyde [RHEA:12821]
